Glycolysis in Methanonatronarchaeum thermophilum

Class: Carbohydrate degradation. Proteins placed by automatic annotation (unreviewed entries).

Sub-pathway: D-glyceraldehyde 3-phosphate from glycerone phosphate
Step 1 of 1: triose-phosphate isomerase (EC 5.3.1.1). Genes: tpiA (AMET1_0846, A0A1Y3GFX3)
  D-glyceraldehyde 3-phosphate = dihydroxyacetone phosphate [RHEA:18585]

Sub-pathway: pyruvate from D-glyceraldehyde 3-phosphate
Step 1 of 5: glyceraldehyde-3-phosphate dehydrogenase (phosphorylating) (EC 1.2.1.12); glyceraldehyde-3-phosphate dehydrogenase (NAD(P)(+)) (phosphorylating) (EC 1.2.1.59). Genes: gap (AMET1_0403, A0A1Y3GEM6)
  D-glyceraldehyde 3-phosphate + phosphate + NAD(+) = (2R)-3-phospho-glyceroyl phosphate + NADH + H(+) [RHEA:10300]
  D-glyceraldehyde 3-phosphate + phosphate + NADP(+) = (2R)-3-phospho-glyceroyl phosphate + NADPH + H(+) [RHEA:10296]
Step 2 of 5: phosphoglycerate kinase (EC 2.7.2.3). Genes: pgk (AMET1_1161, A0A1Y3GFM7)
  (2R)-3-phosphoglycerate + ATP = (2R)-3-phospho-glyceroyl phosphate + ADP [RHEA:14801]
Step 3 of 5: phosphoglycerate mutase (2,3-diphosphoglycerate-dependent) (EC 5.4.2.11); phosphoglycerate mutase (2,3-diphosphoglycerate-independent) (EC 5.4.2.12). Genes: apgM (AMET1_0272, A0A1Y3GGY3)
  (2R)-2-phosphoglycerate = (2R)-3-phosphoglycerate [RHEA:15901]
Step 4 of 5: phosphopyruvate hydratase (EC 4.2.1.11). Genes: eno (AMET1_0628, A0A1Y3GCK5)
  (2R)-2-phosphoglycerate = phosphoenolpyruvate + H2O [RHEA:10164]
Step 5 of 5: pyruvate kinase (EC 2.7.1.40). Genes: AMET1_0567 (A0A1Y3GHQ4)
  pyruvate + ATP = phosphoenolpyruvate + ADP + H(+) [RHEA:18157]
